Glycolysis / Gluconeogenesis in Rickettsia felis URRWXCal2 URRWXCal2 California 2
Subsystem of EMBL GEMs Rickettsia felis URRWXCal2 URRWXCal2 California 2, a genome-scale metabolic model of Rickettsia felis URRWXCal2 URRWXCal2 California 2. It holds 4 reactions and 2 genes.
The model file names no subsystems; reactions are grouped by the subsystem or pathway that their identifiers have in BiGG, VMH, KEGG or MetaCyc, so a group may be only a fragment of its pathway.

1. Pyruvate kinase, EC 2.7.1.40
   ADP + H+ + Phosphoenolpyruvate => ATP + Pyruvate  (cytosol)
   Genes: WP_011271525.1

2. Triose-phosphate isomerase, EC 5.3.1.1
   Dihydroxyacetone phosphate <=> Glyceraldehyde 3-phosphate  (cytosol)

3. Fructose-bisphosphatase, EC 3.1.3.11
   D-Fructose 1,6-bisphosphate + H2O => D-Fructose 6-phosphate + Phosphate  (cytosol)
   Genes: WP_011271363.1

4. Phosphofructokinase, EC 2.7.1.11
   ATP + D-Fructose 6-phosphate => ADP + D-Fructose 1,6-bisphosphate + H+  (cytosol)

Genes: WP_011271363.1, WP_011271525.1